Glycolysis / Gluconeogenesis in Puniceispirillum marinum (SeqCode)
Subsystem of KBase model GCF_000024465.1, a genome-scale metabolic model of Puniceispirillum marinum (SeqCode). It holds 19 reactions and 30 genes.
The model file names no subsystems; reactions are grouped by the subsystem or pathway that their identifiers have in BiGG, VMH, KEGG or MetaCyc, so a group may be only a fragment of its pathway.

reaction | equation | compartment | EC | gene rule | PMID
rxn00499_c0: (S)-Lactate:NAD+ oxidoreductase | NAD + L-Lactate ⇌ NADH + Pyruvate + H+ | cytosol | 1.1.1.27 | SAR116_RS03950 and SAR116_RS03805 and SAR116_RS00345 | -
rxn00148_c0: ATP:pyruvate 2-O-phosphotransferase | ATP + Pyruvate ⇌ ADP + Phosphoenolpyruvate + H+ | cytosol | 2.7.1.40 | SAR116_RS07410 | -
rxn00459_c0: 2-phospho-D-glycerate hydro-lyase (phosphoenolpyruvate-forming) | 2-Phospho-D-glycerate ⇌ H2O + Phosphoenolpyruvate | cytosol | 4.2.1.11 | SAR116_RS01055 | -
rxn00011_c0: pyruvate:thiamin diphosphate acetaldehydetransferase (decarboxylating) | Pyruvate + TPP + H+ → CO2 + 2-Hydroxyethyl-ThPP | cytosol | 1.2.4.1, 2.2.1.6, 4.1.1.1 | (SAR116_RS03670 and SAR116_RS03665) or (SAR116_RS01070 and SAR116_RS01065) | -
rxn02342_c0: 2-(alpha-Hydroxyethyl)thiamine diphosphate:lipoamide | Lipoamide + 2-Hydroxyethyl-ThPP ⇌ TPP + S-Acetyldihydrolipoamide | cytosol | 1.2.4.1 | SAR116_RS01070 and SAR116_RS01065 | -
rxn01871_c0: acetyl-CoA:enzyme N6-(dihydrolipoyl)lysine S-acetyltransferase | Acetyl-CoA + Dihydrolipoamide ⇌ CoA + S-Acetyldihydrolipoamide | cytosol | 2.3.1.12 | SAR116_RS01075 | -
rxn01106_c0: 2-Phospho-D-glycerate 2,3-phosphomutase | 2-Phospho-D-glycerate ⇌ 3-Phosphoglycerate | cytosol | 5.4.2.1, 5.4.2.11, 5.4.2.12 | SAR116_RS09500 | -
rxn01100_c0: ATP:3-phospho-D-glycerate 1-phosphotransferase | ATP + 3-Phosphoglycerate ⇌ ADP + 1,3-Bisphospho-D-glycerate | cytosol | 2.7.2.3 | SAR116_RS03750 | -
rxn00781_c0: D-Glyceraldehyde-3-phosphate:NAD+ oxidoreductase(phosphorylating) | NAD + Phosphate + Glyceraldehyde3-phosphate ⇌ NADH + H+ + 1,3-Bisphospho-D-glycerate | cytosol | 1.2.1.12, 1.2.1.59 | SAR116_RS11715 and SAR116_RS04515 | -
rxn00782_c0: D-Glyceraldehyde-3-phosphate:NADP+ oxidoreductase(phosphorylating) | NADPH + H+ + 1,3-Bisphospho-D-glycerate → NADP + Phosphate + Glyceraldehyde3-phosphate | cytosol | 1.2.1.13, 1.2.1.59 | SAR116_RS04515 | -
rxn00747_c0: D-glyceraldehyde-3-phosphate aldose-ketose-isomerase | Glyceraldehyde3-phosphate ⇌ Glycerone-phosphate | cytosol | 5.3.1.1 | SAR116_RS01035 | -
rxn00543_c0: Ethanol:NAD+ oxidoreductase | NAD + Ethanol ⇌ NADH + H+ + Acetaldehyde | cytosol | 1.1.1.1, 1.1.1.71 | SAR116_RS00565 and SAR116_RS07970 | -
rxn00506_c0: Acetaldehyde:NAD+ oxidoreductase | H2O + NAD + Acetaldehyde → NADH + Acetate + 2 H+ | cytosol | 1.2.1.3, 1.2.1.5 | SAR116_RS11110 and SAR116_RS08845 and SAR116_RS00265 and SAR116_RS10855 and SAR116_RS11115 and SAR116_RS00560 and SAR116_RS03865 and SAR116_RS01600 | -
rxn00175_c0: Acetate:CoA ligase (AMP-forming) | ATP + CoA + Acetate ⇌ PPi + AMP + Acetyl-CoA + H+ | cytosol | 6.2.1.1 | SAR116_RS04025 and SAR116_RS09645 | -
rxn01977_c0: alpha-D-Glucose 6-phosphate ketol-isomerase | D-glucose-6-phosphate ⇌ beta-D-Glucose 6-phosphate | cytosol | 5.1.3.15, 5.3.1.9 | SAR116_RS12560 | -
rxn02380_c0: beta-D-Glucose 6-phosphate ketol-isomerase | beta-D-Glucose 6-phosphate ⇌ D-fructose-6-phosphate | cytosol | 5.3.1.9 | SAR116_RS12560 | -
rxn01169_c0: ATP:beta-D-glucose 6-phosphotransferase | ATP + beta-D-Glucose ⇌ ADP + H+ + beta-D-Glucose 6-phosphate | cytosol | 2.7.1.1, 2.7.1.2 | SAR116_RS10205 | -
rxn01171_c0: D-glucose 1-epimerase | D-Glucose ⇌ beta-D-Glucose | cytosol | 5.1.3.3 | SAR116_RS03005 | -
rxn00704_c0: alpha-D-Glucose 1-phosphate 1,6-phosphomutase | D-glucose-6-phosphate → Glucose-1-phosphate | cytosol | 5.4.2.2, 5.4.2.5 | - | -